A KEGG organism pathway
Organism: Tessaracoccus sp. T2.5-30 (Prokaryotes > Bacteria > Actinomycetota > Tessaracoccus)
Genes are placed on KEGG's reference pathway by orthology. The organism may not use every step.

## Reaction sequence 1 (genes listed for only part of it)
Step 1: 6-Sulfo-beta-D-quinovose <=> 6-Deoxy-6-sulfo-D-fructose (R10765, EC 5.3.1.31). Catalysed by sulfoquinovose isomerase: BKM78_05515, BKM78_10755.
Step 2: 6-Deoxy-6-sulfo-D-fructose => 6-Deoxy-6-sulfo-D-fructose 1-phosphate. Reaction R10970. No gene is listed for this step.
Step 3: 6-Deoxy-6-sulfo-D-fructose 1-phosphate => (2S)-3-Sulfolactaldehyde. 6-Deoxy-6-sulfo-D-fructose 1-phosphate <=> Glycerone phosphate + (2S)-3-Sulfolactaldehyde (R10760, EC 4.1.2.57). Catalysed by sulfofructosephosphate aldolase: BKM78_05495.
Step 4: (2S)-3-Sulfolactaldehyde => (2S)-2,3-Dihydroxypropane-1-sulfonate. Reaction R10719. No gene is listed for this step.

## Further reactions
* (2R)-3-Sulfolactate <=> 3-Sulfopyruvate. (2R)-3-Sulfolactate + NAD+ <=> 3-Sulfopyruvate + NADH + H+ (R07136, EC 1.1.1.37). Catalysed by malate dehydrogenase: BKM78_04050.

The pathway described above: Sulfoquinovose metabolism - Tessaracoccus sp. T2.5-30
KEGG pathway tez00566
